Carbohydrate metabolism > galactose metabolism
Punica granatum, MapMan bin assignment (PLAZA 5.0)

Identifier: 3.7
Parent bin: Carbohydrate metabolism
Child terms with annotated genes: Carbohydrate metabolism > galactose metabolism > D-galactokinase (2)

Carbohydrate metabolism > galactose metabolism > D-galactokinase (2):
PGR004G2289 PGR031G2439
